Organism: Solanum tuberosum
Source: MapMan bin assignment (PLAZA 5.0)

Genes assigned to this bin (4):
PGSC0003DMG400031780 LOC102599786 LOC102584818 LOC102589650

MapMan bin: Coenzyme metabolism > lipoic acid biosynthesis > lipoyltransferase
Identifier: 7.15.2
Parent bin: Coenzyme metabolism > lipoic acid biosynthesis
